Organism: Nycticryphes semicollaris. Proteins placed by automatic annotation (unreviewed entries).

Member: prostaglandin-E synthase (EC 5.3.99.3). Genes: Ptges2 (NYCSEM_R13578, A0A7L1HN06)
  prostaglandin H2 = prostaglandin E2 [RHEA:12893]
  prostaglandin H2 = (12S)-hydroxy-(5Z,8E,10E)-heptadecatrienoate + malonaldehyde [RHEA:48644]
Member. Genes: Ptgs2 (NYCSEM_R00718, A0A7L1HFC3)
  (9Z,12Z)-octadecadienoate + AH2 + O2 = (13S)-hydroxy-(9Z,11E)-octadecadienoate + A + H2O [RHEA:75451]
  (9Z,12Z)-octadecadienoate + AH2 + O2 = (13R)-hydroxy-(9Z,11E)-octadecadienoate + A + H2O [RHEA:75455]
  (9Z,12Z)-octadecadienoate + AH2 + O2 = (9S)-hydroxy-(10E,12Z)-octadecadienoate + A + H2O [RHEA:75459]
  (9Z,12Z)-octadecadienoate + AH2 + O2 = (9R)-hydroxy-(10E,12Z)-octadecadienoate + A + H2O [RHEA:75447]
Member. Genes: Ptgs1 (NYCSEM_R04705, A0A7L1HGE1)
  (9Z,12Z)-octadecadienoate + AH2 + O2 = (9S)-hydroxy-(10E,12Z)-octadecadienoate + A + H2O [RHEA:75459]
  (9Z,12Z)-octadecadienoate + AH2 + O2 = (9R)-hydroxy-(10E,12Z)-octadecadienoate + A + H2O [RHEA:75447]
  (9Z,12Z)-octadecadienoate + AH2 + O2 = (13S)-hydroxy-(9Z,11E)-octadecadienoate + A + H2O [RHEA:75451]
  (9Z,12Z)-octadecadienoate + AH2 + O2 = (13R)-hydroxy-(9Z,11E)-octadecadienoate + A + H2O [RHEA:75455]

Pathway: prostaglandin biosynthesis (lipid metabolism) in Nycticryphes semicollaris.
